Pathway: Bacterial chemotaxis - Edwardsiella tarda
KEGG pathway etd02030
Organism: Edwardsiella tarda (Prokaryotes > Bacteria > Enterobacteria > Edwardsiella)
Genes are placed on KEGG's reference pathway by orthology. The organism may not use every step.
Class: Cellular Processes > Cell motility

Interactions and regulation (reference wiring, genes placed by orthology)
Key: -> activation, -| inhibition, => induced expression, =| repressed expression, --- binding, -+- dissociation, ..> indirect effect, -/- lost interaction, ... state change.
cheA -> cheY; cheB (phosphorylation)
cheB -> ETAF_3053 [mcp] group (ETAF_3053 [mcp], ETAF_1569 [mcp], ETAF_1249 [tsr], ETAF_2264 [tsr], ETAF_2068 [tsr], ETAF_3081 [tsr], ETAF_2605 [tsr], ETAF_1250 [tap]) (demethylation, inhibition)
ETAF_3053 [mcp] group -> the complex of cheW + cheA
cheY ..> the complex of fliN + fliM + fliG
the complex of fliN + fliM + fliG ..> the complex of motA + motB
cheR -> ETAF_3053 [mcp] group (methylation, inhibition)
cheZ -| cheY (dephosphorylation)
fliN -| cheY (dephosphorylation)
Maltose -> malE
D-Ribose -> rbsB
Dipeptide -> ETAF_3076 [dppA]
ETAF_3076 [dppA] -> ETAF_1250 [tap]
ETAF_1250 [tap] -> the complex of cheW + cheA
Serine -> ETAF_1249 [tsr] group (ETAF_1249 [tsr], ETAF_2264 [tsr], ETAF_2068 [tsr], ETAF_3081 [tsr], ETAF_2605 [tsr])
ETAF_1249 [tsr] group -> the complex of cheW + cheA

Genes
ETAF_3053: Methyl-accepting chemotaxis protein I [K03406]
ETAF_1569: putative methyl-accepting chemotaxis protein [K03406]
ETAF_1249: Methyl-accepting chemotaxis protein I [K05874]
ETAF_2264: methyl-accepting chemotaxis sensory transducer [K05874]
ETAF_2068: Methyl-accepting chemotaxis protein I [K05874]
ETAF_3081: Methyl-accepting chemotaxis protein I [K05874]
ETAF_2605: methyl-accepting chemotaxis sensory transducer [K05874]
ETAF_1250: Methyl-accepting chemotaxis protein IV [K05877]
malE (ETAF_0181): Maltose/maltodextrin ABC transporter, substrate binding periplasmic protein MalE [K10108]
rbsB (ETAF_3174): Ribose ABC transport system, periplasmic ribose-binding protein RbsB [K10439]
ETAF_3076: Dipeptide-binding ABC transporter, periplasmic substrate-binding component [K12368]
cheA (ETAF_1247): Signal transduction histidine kinase CheA [K03407; EC 2.7.13.3]
cheW (ETAF_1248): CheW [K03408]
cheY (ETAF_1253): chemotaxis regulator transmitting signal to flagellar motor component [K03413]
cheZ (ETAF_1254): phosphatase CheZ [K03414]
cheB (ETAF_1252): Chemotaxis response regulator protein-glutamate methylesterase CheB [K03412; EC 3.1.1.61, 3.5.1.44]
cheR (ETAF_1251): Chemotaxis protein methyltransferase CheR [K00575; EC 2.1.1.80]
fliG (ETAF_1935): Flagellar motor switch protein FliG [K02410]
fliM (ETAF_1941): Flagellar motor switch protein FliM [K02416]
fliN (ETAF_1942): Flagellar motor switch protein FliN [K02417]
motA (ETAF_1245): Flagellar motor rotation protein MotA [K02556]
motB (ETAF_1246): Flagellar motor rotation protein MotB [K02557]
